Ligand: HACL1
Organism: Macaca mulatta

Receptors in cell-cell communication lists:
LRP4: listed by ConnectomeDB2025; inferred from the human pair; PMID 37356721
MUSK: listed by ConnectomeDB2025; inferred from the human pair; PMID 15159418